Glycerophospholipid metabolism in Actinoalloteichus hymeniacidonis HPA177 T DSM 45092 T
Subsystem of EMBL GEMs Actinoalloteichus hymeniacidonis HPA177 T DSM 45092 T, a genome-scale metabolic model of Actinoalloteichus hymeniacidonis HPA177 T DSM 45092 T. It holds 49 reactions and 17 genes.
The model file names no subsystems; reactions are grouped by the subsystem or pathway that their identifiers have in BiGG, VMH, KEGG or MetaCyc, so a group may be only a fragment of its pathway.

1. 2-acyl-glycerophospho-ethanolamine acyltransferase (n-C12:0) (2AGPEAT120)
   2-Acyl-sn-glycero-3-phosphoethanolamine (n-C12:0) + ATP + Dodecanoate (n-C12:0) → AMP + Phosphatidylethanolamine (didodecanoyl, n-C12:0) + Diphosphate  (cytosol)
   Genes: WP_069852416.1 or WP_069852539.1

2. 2-acyl-glycerophospho-ethanolamine acyltransferase (n-C14:0) (2AGPEAT140)
   2-Acyl-sn-glycero-3-phosphoethanolamine (n-C14:0) + ATP + Tetradecanoate (n-C14:0) → AMP + Phosphatidylethanolamine (ditetradecanoyl, n-C14:0) + Diphosphate  (cytosol)
   Genes: WP_069852416.1 or WP_069852539.1

3. 2-acyl-glycerophospho-glycerol acyltransferase (n-C12:0) (2AGPGAT120)
   2-Acyl-sn-glycero-3-phosphoglycerol (n-C12:0) + ATP + Dodecanoate (n-C12:0) → AMP + Phosphatidylglycerol (didodecanoyl, n-C12:0) + Diphosphate  (cytosol)
   Genes: WP_069852416.1 or WP_069852539.1

4. 2-acyl-glycerophospho-glycerol acyltransferase (n-C14:0) (2AGPGAT140)
   2-Acyl-sn-glycero-3-phosphoglycerol (n-C14:0) + ATP + Tetradecanoate (n-C14:0) → AMP + Phosphatidylglycerol (ditetradecanoyl, n-C14:0) + Diphosphate  (cytosol)
   Genes: WP_069852416.1 or WP_069852539.1

5. Acyl-(acyl carrier protein):phosphate acyltransferase (C14:1) (ACPPAT141)
   H+ + Phosphate + Cis-tetradec-7-enoyl-[acyl-carrier protein] (n-C14:1) → Acyl carrier protein + Tetradecanoyl-phosphate (n-C14:1)  (cytosol)

6. Acylphosphatase (C14:1) (APH141)
   H2O + Tetradecanoyl-phosphate (n-C14:1) → 2 H+ + Phosphate + Tetradecenoate (n-C14:1)  (cytosol)
   Genes: WP_084643346.1

7. 2-acyl-glycerophospho-ethanolamine acyltransferase (n-C14:1) (2AGPEAT141)
   2-Acyl-sn-glycero-3-phosphoethanolamine (n-C14:1) + ATP + Tetradecenoate (n-C14:1) → AMP + Phosphatidylethanolamine (ditetradec-7-enoyl, n-C14:1) + Diphosphate  (cytosol)
   Genes: WP_069852416.1 or WP_069852539.1

8. 2-acyl-glycerophospho-glycerol acyltransferase (n-C14:1) (2AGPGAT141)
   2-Acyl-sn-glycero-3-phosphoglycerol (n-C14:1) + ATP + Tetradecenoate (n-C14:1) → AMP + Phosphatidylglycerol (ditetradec-7-enoyl, n-C14:1) + Diphosphate  (cytosol)
   Genes: WP_069852416.1 or WP_069852539.1

9. Acyl-(acyl carrier protein):phosphate acyltransferase (C16:1) (ACPPAT161)
   H+ + Cis-hexadec-9-enoyl-[acyl-carrier protein] (n-C16:1) + Phosphate → Acyl carrier protein + Hexadecanoyl-phosphate (n-C16:1)  (cytosol)

10. Acylphosphatase (C16:1) (APH161)
   H2O + Hexadecanoyl-phosphate (n-C16:1) → 2 H+ + Hexadecenoate (n-C16:1) + Phosphate  (cytosol)
   Genes: WP_084643346.1

11. 2-acyl-glycerophospho-ethanolamine acyltransferase (n-C16:1) (2AGPEAT161)
   2-Acyl-sn-glycero-3-phosphoethanolamine (n-C16:1) + ATP + Hexadecenoate (n-C16:1) → AMP + Phosphatidylethanolamine (dihexadec-9enoyl, n-C16:1) + Diphosphate  (cytosol)
   Genes: WP_069852416.1 or WP_069852539.1

12. Acyl-(acyl carrier protein):phosphate acyltransferase (C18:1) (ACPPAT181)
   H+ + Cis-octadec-11-enoyl-[acyl-carrier protein] (n-C18:1) + Phosphate → Acyl carrier protein + Octadecanoyl-phosphate (n-C18:1)  (cytosol)

13. Acylphosphatase (C18:1) (APH181)
   H2O + Octadecanoyl-phosphate (n-C18:1) → 2 H+ + Octadecenoate (n-C18:1) + Phosphate  (cytosol)
   Genes: WP_084643346.1

14. 2-acyl-glycerophospho-ethanolamine acyltransferase (n-C18:1) (2AGPEAT181)
   2-Acyl-sn-glycero-3-phosphoethanolamine (n-C18:1) + ATP + Octadecenoate (n-C18:1) → AMP + Phosphatidylethanolamine (dioctadec-11-enoyl, n-C18:1) + Diphosphate  (cytosol)
   Genes: WP_069852416.1 or WP_069852539.1

15. Diacylglycerol kinase (n-C14:1) (DAGK141)
   1,2-Diacyl-sn-glycerol (ditetradec-7-enoyl, n-C14:1) + ATP → ADP + H+ + 1,2-ditetradec-7-enoyl-sn-glycerol 3-phosphate  (cytosol)
   Genes: WP_069851993.1

16. Diacylglycerol kinase (n-C16:0) (DAGK160), EC 2.7.1.107
   1,2-Diacyl-sn-glycerol (dihexadecanoyl, n-C16:0) + ATP → ADP + H+ + 1,2-dihexadecanoyl-sn-glycerol 3-phosphate  (cytosol)
   Genes: WP_069851993.1

17. CDP-diacylglycerol synthetase (n-C16:0) (DASYN160), EC 2.7.7.41
   CTP + H+ + 1,2-dihexadecanoyl-sn-glycerol 3-phosphate → CDP-1,2-dihexadecanoylglycerol + Diphosphate  (cytosol)
   Genes: WP_084642746.1

18. CDPPT160
   CDP-1,2-dihexadecanoylglycerol + Myo-Inositol → CMP + H+ + Phosphatidyl 1D myo inositol  (cytosol)
   Genes: WP_069848427.1

19. Phosphatidylglycerol synthase (n-C16:0) (PGSA160), EC 2.7.8.5
   CDP-1,2-dihexadecanoylglycerol + Glycerol 3-phosphate → CMP + H+ + Phosphatidylglycerophosphate (dihexadecanoyl, n-C16:0)  (cytosol)
   Genes: WP_069848181.1 or WP_069853550.1

20. Glycerophosphodiester phosphodiesterase (Glycerophosphoethanolamine) (GPDDA2), EC 3.1.4.46
   Sn-Glycero-3-phosphoethanolamine + H2O → Ethanolamine + Glycerol 3-phosphate + H+  (cytosol)
   Genes: WP_069849426.1 or WP_069851565.1 or WP_084642332.1

21. Glycerol-3-phosphate acyltransferase (C16:0) (G3PAT160), EC 2.3.1.15
   Glycerol 3-phosphate + Palmitoyl-ACP (n-C16:0ACP) → 1-hexadecanoyl-sn-glycerol 3-phosphate + Acyl carrier protein  (cytosol)

22. 1-hexadecanoyl-sn-glycerol 3-phosphate O-acyltransferase (n-C16:0) (AGPAT160), EC 2.3.1.51
   1-hexadecanoyl-sn-glycerol 3-phosphate + Palmitoyl-ACP (n-C16:0ACP) → Acyl carrier protein + 1,2-dihexadecanoyl-sn-glycerol 3-phosphate  (cytosol)
   Genes: WP_069848287.1 or WP_069851589.1 or WP_084643273.1

23. Glycerol-3-phosphate acyltransferase (C18:0) (G3PAT180), EC 2.3.1.15
   Glycerol 3-phosphate + Octadecanoyl-ACP (n-C18:0ACP) → 1-octadecanoyl-sn-glycerol 3-phosphate + Acyl carrier protein  (cytosol)

24. 1-octadecanoyl-sn-glycerol 3-phosphate O-acyltransferase (n-C18:0) (AGPAT180), EC 2.3.1.51
   1-octadecanoyl-sn-glycerol 3-phosphate + Octadecanoyl-ACP (n-C18:0ACP) → Acyl carrier protein + 1,2-dioctadecanoyl-sn-glycerol 3-phosphate  (cytosol)
   Genes: WP_069848287.1

25. Glycerol-3-phosphate dehydrogenase (NAD) (G3PD1), EC 1.1.1.94
   Glycerol 3-phosphate + NAD+ ⇌ Dihydroxyacetone phosphate + H+ + NADH  (cytosol)
   Genes: WP_069853892.1 or WP_069854073.1 or WP_084643811.1

26. Lysophospholipase L2 (2-acylglycerophosphotidate, n-C18:0) (LPLIPAL2A180), EC 3.1.1.5
   2-octadecanoyl-sn-glycerol 3-phosphate + H2O → Glycerol 3-phosphate + 2 H+ + Octadecanoate (n-C18:0)  (cytosol)

27. 2-acyl-glycerophospho-ethanolamine acyltransferase (n-C18:0) (2AGPEAT180), EC 2.3.1.40
   2-Acyl-sn-glycero-3-phosphoethanolamine (n-C18:0) + ATP + Octadecanoate (n-C18:0) → AMP + Phosphatidylethanolamine (dioctadecanoyl, n-C18:0) + Diphosphate  (cytosol)
   Genes: WP_069852416.1 or WP_069852539.1

28. Lysophospholipase L2 (2-acylglycerophosphoglycerol, n-C16:0) (LPLIPAL2G160)
   2-Acyl-sn-glycero-3-phosphoglycerol (n-C16:0) + H2O → Glycerophosphoglycerol + H+ + Hexadecanoate (n-C16:0)  (cytosol)

29. Glycerophosphodiester phosphodiesterase (Glycerophosphoglycerol) (GPDDA4), EC 3.1.4.46
   Glycerophosphoglycerol + H2O → Glycerol + Glycerol 3-phosphate + H+  (cytosol)
   Genes: WP_069851565.1

30. 2-acyl-glycerophospho-ethanolamine acyltransferase (n-C16:0) (2AGPEAT160), EC 2.3.1.40
   2-Acyl-sn-glycero-3-phosphoethanolamine (n-C16:0) + ATP + Hexadecanoate (n-C16:0) → AMP + Phosphatidylethanolamine (dihexadecanoyl, n-C16:0) + Diphosphate  (cytosol)
   Genes: WP_069852416.1 or WP_069852539.1

31. 2-acyl-glycerophospho-glycerol acyltransferase (n-C16:0) (2AGPGAT160)
   2-Acyl-sn-glycero-3-phosphoglycerol (n-C16:0) + ATP + Hexadecanoate (n-C16:0) → AMP + Phosphatidylglycerol (dihexadecanoyl, n-C16:0) + Diphosphate  (cytosol)
   Genes: WP_069852416.1 or WP_069852539.1

32. Phosphatidate phosphatase (periplasmic, n-C14:1) (PAPA141pp)
   H2O + 1,2-ditetradec-7-enoyl-sn-glycerol 3-phosphate → 1,2-Diacyl-sn-glycerol (ditetradec-7-enoyl, n-C14:1) + Phosphate  (periplasm)

33. Phosphatidylglycerol phosphate phosphatase (periplasm, n-C16:0) (PGPP160pp), EC 3.1.3.27
   H2O + Phosphatidylglycerophosphate (dihexadecanoyl, n-C16:0) → Phosphatidylglycerol (dihexadecanoyl, n-C16:0) + Phosphate  (periplasm)

34. Phospholipase A1 (phosphatidylglycerol, n-C16:0) (periplasm) (PLIPA1G160pp)
   H2O + Phosphatidylglycerol (dihexadecanoyl, n-C16:0) → 2-Acyl-sn-glycero-3-phosphoglycerol (n-C16:0) + H+ + Hexadecanoate (n-C16:0)  (periplasm)

35. Phospholipase A1 (phosphatidate, n-C18:0) (periplasm) (PLIPA1A180pp), EC 3.1.1.32
   H2O + 1,2-dioctadecanoyl-sn-glycerol 3-phosphate → 2-octadecanoyl-sn-glycerol 3-phosphate + Octadecanoate (n-C18:0)  (periplasm)

36. Phospholipase A1 (phosphatidylethanolamine, n-C12:0) (periplasm) (PLIPA1E120pp)
   H2O + Phosphatidylethanolamine (didodecanoyl, n-C12:0) → 2-Acyl-sn-glycero-3-phosphoethanolamine (n-C12:0) + Dodecanoate (n-C12:0) + H+  (periplasm)

37. Phospholipase A1 (phosphatidylethanolamine, n-C14:0) (periplasm) (PLIPA1E140pp)
   H2O + Phosphatidylethanolamine (ditetradecanoyl, n-C14:0) → 2-Acyl-sn-glycero-3-phosphoethanolamine (n-C14:0) + H+ + Tetradecanoate (n-C14:0)  (periplasm)

38. Phospholipase A1 (phosphatidylethanolamine, n-C14:1) (periplasm) (PLIPA1E141pp)
   H2O + Phosphatidylethanolamine (ditetradec-7-enoyl, n-C14:1) → 2-Acyl-sn-glycero-3-phosphoethanolamine (n-C14:1) + H+ + Tetradecenoate (n-C14:1)  (periplasm)

39. Phospholipase A1 (phosphatidylethanolamine, n-C16:0) (periplasm) (PLIPA1E160pp), EC 3.1.1.32
   H2O + Phosphatidylethanolamine (dihexadecanoyl, n-C16:0) → 2-Acyl-sn-glycero-3-phosphoethanolamine (n-C16:0) + H+ + Hexadecanoate (n-C16:0)  (periplasm)

40. Phospholipase A1 (phosphatidylethanolamine, n-C16:1) (periplasm) (PLIPA1E161pp)
   H2O + Phosphatidylethanolamine (dihexadec-9enoyl, n-C16:1) → 2-Acyl-sn-glycero-3-phosphoethanolamine (n-C16:1) + H+ + Hexadecenoate (n-C16:1)  (periplasm)

41. Phospholipase A1 (phosphatidylethanolamine, n-C18:0) (periplasm) (PLIPA1E180pp), EC 3.1.1.32
   H2O + Phosphatidylethanolamine (dioctadecanoyl, n-C18:0) → 2-Acyl-sn-glycero-3-phosphoethanolamine (n-C18:0) + H+ + Octadecanoate (n-C18:0)  (periplasm)

42. Phospholipase A1 (phosphatidylethanolamine, n-C18:1) (periplasm) (PLIPA1E181pp)
   H2O + Phosphatidylethanolamine (dioctadec-11-enoyl, n-C18:1) → 2-Acyl-sn-glycero-3-phosphoethanolamine (n-C18:1) + H+ + Octadecenoate (n-C18:1)  (periplasm)

43. Phospholipase A1 (phosphatidylglycerol, n-C12:0) (periplasm) (PLIPA1G120pp)
   H2O + Phosphatidylglycerol (didodecanoyl, n-C12:0) → 2-Acyl-sn-glycero-3-phosphoglycerol (n-C12:0) + Dodecanoate (n-C12:0) + H+  (periplasm)

44. Phospholipase A1 (phosphatidylglycerol, n-C14:0) (periplasm) (PLIPA1G140pp)
   H2O + Phosphatidylglycerol (ditetradecanoyl, n-C14:0) → 2-Acyl-sn-glycero-3-phosphoglycerol (n-C14:0) + H+ + Tetradecanoate (n-C14:0)  (periplasm)

45. Phospholipase A1 (phosphatidylglycerol, n-C14:1) (periplasm) (PLIPA1G141pp)
   H2O + Phosphatidylglycerol (ditetradec-7-enoyl, n-C14:1) → 2-Acyl-sn-glycero-3-phosphoglycerol (n-C14:1) + H+ + Tetradecenoate (n-C14:1)  (periplasm)

46. CDP-Diacylglycerol pyrophostatase (C16:0, C19:0) (CDAPPA160190)
   H2O + Cdp diacylglycerol (C16:0, C19:0) → CMP + 2 H+ + 1,2-sn-glycerol 3-phosphate  (cytosol)

47. CDP-diacylglycerol synthetase (C16:0, C19:0) (DASYN160190)
   CTP + H+ + 1,2-sn-glycerol 3-phosphate → Diphosphate + Cdp diacylglycerol (C16:0, C19:0)  (cytosol)
   Genes: WP_084642746.1

48. CDAPPA190
   H2O + Cdp diacylglycerol (C19:0, C19:0) → CMP + 2 H+ + 1,2-sn-glycerol 3-phosphate  (cytosol)

49. DASYN190190
   CTP + H+ + 1,2-sn-glycerol 3-phosphate → Diphosphate + Cdp diacylglycerol (C19:0, C19:0)  (cytosol)
   Genes: WP_084642746.1